FAD biosynthesis in Pseudoxanthomonas suwonensis 11-1

Class: Cofactor biosynthesis. Proteins placed by automatic annotation (unreviewed entries).

Sub-pathway: FAD from FMN
Step 1 of 1: FAD synthase (EC 2.7.7.2); riboflavin kinase (EC 2.7.1.26). Genes: Psesu_0975 (E6WR81)
  FMN + ATP + H(+) = FAD + diphosphate [RHEA:17237]
  riboflavin + ATP = FMN + ADP + H(+) [RHEA:14357]
